Thiamine diphosphate biosynthesis in Debaryomyces fabryi

Class: Cofactor biosynthesis. Proteins placed by automatic annotation (unreviewed entries).

Sub-pathway: thiamine phosphate from 4-amino-2-methyl-5-diphosphomethylpyrimidine and 4-methyl-5-(2-phosphoethyl)-thiazole
Step 1 of 1: thiamine phosphate synthase (EC 2.5.1.3); hydroxyethylthiazole kinase (EC 2.7.1.50). Genes: AC631_04291 (A0A0V1PUM6)
  2-(2-carboxy-4-methylthiazol-5-yl)ethyl phosphate + 4-amino-2-methyl-5-(diphosphooxymethyl)pyrimidine + 2 H(+) = thiamine phosphate + CO2 + diphosphate [RHEA:47848]
  2-[(2R,5Z)-2-carboxy-4-methylthiazol-5(2H)-ylidene]ethyl phosphate + 4-amino-2-methyl-5-(diphosphooxymethyl)pyrimidine + 2 H(+) = thiamine phosphate + CO2 + diphosphate [RHEA:47844]
  4-methyl-5-(2-phosphooxyethyl)-thiazole + 4-amino-2-methyl-5-(diphosphooxymethyl)pyrimidine + H(+) = thiamine phosphate + diphosphate [RHEA:22328]
  5-(2-hydroxyethyl)-4-methylthiazole + ATP = 4-methyl-5-(2-phosphooxyethyl)-thiazole + ADP + H(+) [RHEA:24212]

Not placed at a step:
Member. Genes: AC631_04119 (A0A0V1PV86)
  N(6)-(pyridoxal phosphate)-L-lysyl-[4-amino-5-hydroxymethyl-2-methylpyrimidine phosphate synthase] + L-histidyl-[4-amino-5-hydroxymethyl-2-methylpyrimidine phosphate synthase] + 2 Fe(3+) + 4 H2O = L-lysyl-[4-amino-5-hydroxymethyl-2-methylpyrimidine phosphate synthase] + (2S)-2-amino-5-hydroxy-4-oxopentanoyl-[4-amino-5-hydroxymethyl-2-methylpyrimidine phosphate synthase] + 4-amino-2-methyl-5-(phosphooxymethyl)pyrimidine + 3-oxopropanoate + 2 Fe(2+) + 2 H(+) [RHEA:65756]
